Pathway: Non-alcoholic fatty liver disease - Nomascus leucogenys (northern white-cheeked gibbon)
KEGG pathway nle04932
Organism: Nomascus leucogenys (northern white-cheeked gibbon) (Eukaryotes > Animals > Mammals > Primates)
Projected from a reference pathway through KEGG orthologs, so not all of it need apply to this organism.
Class: Human Diseases > Endocrine and metabolic disease

## Interactions and regulation (reference wiring, genes placed by orthology)
  TNF activates TNFRSF1A.
  TNFRSF1A indirectly activates NFKB1/RELA.
  NFKB1/RELA induces expression of IL6.
  IL6 activates IL6R.
  IL6R indirectly induces expression of SOCS3.
  SOCS3 inhibits IRS1/IRS2.
  IRS1/IRS2 activates PIK3CD group (PIK3CD, PIK3CB, PIK3CA, PIK3R3, PIK3R2, PIK3R1).
  PIK3CD group indirectly activates AKT1/AKT2/AKT3.
  AKT1/AKT2/AKT3 inhibits GSK3A/GSK3B by phosphorylation.
  INS activates INSR.
  INSR activates IRS1/IRS2.
  LEP activates LEPR.
  LEPR indirectly activates PRKAA2 group (PRKAA2, PRKAA1, PRKAB2, PRKAB1, PRKAG2, PRKAG3, PRKAG1).
  D-Glucose activates MLXIPL/MLXIP/MLX.
  MLXIPL/MLXIP/MLX induces expression of PKLR.
  NR1H3 binds RXRA.
  The complex of NR1H3 + RXRA induces expression of SREBF1.
  ADIPOQ activates ADIPOR1/ADIPOR2.
  ADIPOQ indirectly activates PPARA.
  ADIPOR1/ADIPOR2 indirectly activates PRKAA2 group.
  PPARA binds RXRA.
  Fatty acid indirectly activates PPARA, CDC42, RAC1, TNF, ERN1 and EIF2AK3.
  Fatty acid activates FASLG.
  TNF indirectly activates MAPK9/MAPK10/MAPK8.
  MAPK9/MAPK10/MAPK8 activates ITCH by phosphorylation.
  ITCH indirectly activates CASP8.
  CASP8 activates BID.
  BID indirectly activates 100580069 [CYC] group (100580069 [CYC], 100598207 [CYC], 100599727 [CYC], 100600457 [CYC], 100603746 [CYC], 100604294 [CYC], 101179576 [CYC]).
  100580069 [CYC] group indirectly activates CASP3.
  RAC1 activates MAP3K11.
  MAP3K11 indirectly activates MAPK9/MAPK10/MAPK8.
  MAPK9/MAPK10/MAPK8 activates FOS/JUN.
  CDC42 activates MAP3K11.
  EIF2AK3 phosphorylates EIF2S1.
  EIF2S1 activates ATF4.
  ATF4 activates DDIT3.
  DDIT3 activates BCL2L11.
  BCL2L11 activates BAX.
  ERN1 activates TRAF2 and XBP1.
  XBP1 induces expression of CEBPA.
  TRAF2 activates MAP3K5 and IKBKB.
  MAP3K5 activates MAPK9/MAPK10/MAPK8.
  IKBKB activates NFKB1/RELA.
  NFKB1/RELA induces expression of IL1A/IL1B and TNF.
  FASLG activates FAS.
  FAS indirectly activates CASP8.

## Genes
  SDHA (100593202): succinate dehydrogenase [ubiquinone] flavoprotein subunit, mitochondrial isoform X1 [K00234; EC 1.3.5.1]
  100600690: LOW QUALITY PROTEIN: succinate dehydrogenase [ubiquinone] flavoprotein subunit, mitochondrial-like [K00234; EC 1.3.5.1]
  101177207: LOW QUALITY PROTEIN: succinate dehydrogenase [ubiquinone] flavoprotein subunit, mitochondrial-like [K00234; EC 1.3.5.1]
  115833880: LOW QUALITY PROTEIN: succinate dehydrogenase [ubiquinone] flavoprotein subunit, mitochondrial-like [K00234; EC 1.3.5.1]
  115834056: LOW QUALITY PROTEIN: succinate dehydrogenase [ubiquinone] flavoprotein subunit, mitochondrial-like [K00234; EC 1.3.5.1]
  SDHB (100582706): succinate dehydrogenase [ubiquinone] iron-sulfur subunit, mitochondrial [K00235; EC 1.3.5.1]
  SDHC (100607083): succinate dehydrogenase cytochrome b560 subunit, mitochondrial isoform X1 [K00236]
  SDHD (100584747): succinate dehydrogenase [ubiquinone] cytochrome b small subunit, mitochondrial isoform X1 [K00237]
  100590500: succinate dehydrogenase (ubiquinone) membrane anchor subunit [K00237]
  100605926: cytochrome b-c1 complex subunit Rieske, mitochondrial isoform X1 [K00411; EC 7.1.1.8]
  CYTB (16545231): cytochrome b [K00412]
  100604545: ubiquinol-cytochrome c reductase cytochrome c1 subunit [K00413]
  100593270: cytochrome b-c1 complex subunit 1, mitochondrial isoform X1 [K00414]
  100592631: cytochrome b-c1 complex subunit 2, mitochondrial [K00415]
  100589568: ubiquinol-cytochrome c reductase subunit 6 [K00416]
  100604897: ubiquinol-cytochrome c reductase subunit 7 [K00417]
  100601353: ubiquinol-cytochrome c reductase subunit 8 [K00418]
  100601682: ubiquinol-cytochrome c reductase subunit 9 [K00419]
  100605939: ubiquinol-cytochrome c reductase subunit 10 [K00420]
  PIK3CD (100580872): phosphatidylinositol 4,5-bisphosphate 3-kinase catalytic subunit delta isoform isoform X1 [K00922; EC 2.7.1.153]
  PIK3CB (100584384): phosphatidylinositol 4,5-bisphosphate 3-kinase catalytic subunit beta isoform isoform X1 [K00922; EC 2.7.1.153]
  PIK3CA (100588218): phosphatidylinositol 4,5-bisphosphate 3-kinase catalytic subunit alpha isoform [K00922; EC 2.7.1.153]
  BAX (100593013): apoptosis regulator BAX isoform X1 [K02159]
  CASP3 (100585064): caspase-3 isoform X3 [K02187; EC 3.4.22.56]
  COX1 (16545239): cytochrome c oxidase subunit I [K02256; EC 7.1.1.9]
  COX2 (16545238): cytochrome c oxidase subunit II [K02261]
  COX3 (16545230): cytochrome c oxidase subunit III [K02262]
  100584639: cytochrome c oxidase subunit 4 [K02263]
  100597359: cytochrome c oxidase subunit 4 [K02263]
  100582955: cytochrome c oxidase subunit 5a [K02264]
  100588957: cytochrome c oxidase subunit 5a [K02264]
  100595152: cytochrome c oxidase subunit 5b [K02265]
  100582575: cytochrome c oxidase subunit 6a [K02266]
  100595948: cytochrome c oxidase subunit 6a [K02266]
  100606627: cytochrome c oxidase subunit 6b [K02267]
  105738321: cytochrome c oxidase subunit 6b [K02267]
  100588890: cytochrome c oxidase subunit 6c [K02268]
  100585631: cytochrome c oxidase subunit 7a [K02270]
  COX7A2L (100596162): cytochrome c oxidase subunit 7a [K02270]
  100596832: cytochrome c oxidase subunit 7a [K02270]
  100591930: cytochrome c oxidase subunit 7b [K02271]
  100602515: cytochrome c oxidase subunit 7b [K02271]
  115837591: cytochrome c oxidase subunit 7b [K02271]
  100579903: cytochrome c oxidase subunit 7c [K02272]
  115832449: cytochrome c oxidase subunit 8 [K02273]
  115833541: cytochrome c oxidase subunit 8 [K02273]
  115834767: cytochrome c oxidase subunit 8 [K02273]
  NFKB1 (100581655): nuclear factor NF-kappa-B p105 subunit isoform X1 [K02580]
  PIK3R3 (100591270): phosphatidylinositol 3-kinase regulatory subunit gamma isoform X1 [K02649]
  PIK3R2 (100599301): phosphatidylinositol 3-kinase regulatory subunit beta [K02649]
  PIK3R1 (100605788): phosphatidylinositol 3-kinase regulatory subunit alpha isoform X1 [K02649]
  GSK3B (100606885): glycogen synthase kinase-3 beta isoform X1 [K03083; EC 2.7.11.26]
  TNF (100583968): tumor necrosis factor [K03156]
  TNFRSF1A (100581749): tumor necrosis factor receptor superfamily member 1A isoform X4 [K03158]
  TRAF2 (100590721): TNF receptor-associated factor 2 isoform X2 [K03173; EC 2.3.2.27]
  EIF2S1 (100587728): eukaryotic translation initiation factor 2 subunit 1 [K03237]
  NDUFS1 (100581296): NADH-ubiquinone oxidoreductase 75 kDa subunit, mitochondrial [K03934; EC 7.1.1.2]
  NDUFS2 (100603263): NADH dehydrogenase [ubiquinone] iron-sulfur protein 2, mitochondrial isoform X1 [K03935; EC 7.1.1.2]
  NDUFS3 (100581013): NADH dehydrogenase [ubiquinone] iron-sulfur protein 3, mitochondrial [K03936; EC 7.1.1.2]
  NDUFS4 (100590696): NADH dehydrogenase [ubiquinone] iron-sulfur protein 4, mitochondrial isoform X1 [K03937]
  100580677: NADH dehydrogenase (ubiquinone) Fe-S protein 5 [K03938]
  100607157: NADH dehydrogenase (ubiquinone) Fe-S protein 5 [K03938]
  NDUFS5 (115837547): NADH dehydrogenase [ubiquinone] iron-sulfur protein 5 [K03938]
  NDUFS6 (100601147): NADH dehydrogenase [ubiquinone] iron-sulfur protein 6, mitochondrial [K03939]
  NDUFS7 (100601339): NADH dehydrogenase [ubiquinone] iron-sulfur protein 7, mitochondrial isoform X1 [K03940; EC 7.1.1.2]
  NDUFS8 (100583320): NADH dehydrogenase [ubiquinone] iron-sulfur protein 8, mitochondrial isoform X1 [K03941; EC 7.1.1.2]
  NDUFV1 (100580871): NADH dehydrogenase [ubiquinone] flavoprotein 1, mitochondrial isoform X1 [K03942; EC 7.1.1.2]
  NDUFV2 (100600027): NADH dehydrogenase [ubiquinone] flavoprotein 2, mitochondrial [K03943; EC 7.1.1.2]
  NDUFV3 (100596062): NADH dehydrogenase [ubiquinone] flavoprotein 3, mitochondrial isoform X2 [K03944]
  NDUFA1 (115833278): NADH dehydrogenase [ubiquinone] 1 alpha subcomplex subunit 1 [K03945]
  100601477: NADH dehydrogenase (ubiquinone) 1 alpha subcomplex subunit 2 [K03946]
  NDUFA2 (100605663): NADH dehydrogenase [ubiquinone] 1 alpha subcomplex subunit 2 [K03946]
  NDUFA3 (100606613): NADH dehydrogenase [ubiquinone] 1 alpha subcomplex subunit 3 [K03947]
  115834433: NADH dehydrogenase (ubiquinone) 1 alpha subcomplex subunit 3 [K03947]
  COXFA4 (100588090): cytochrome c oxidase subunit NDUFA4 [K03948]
  115836001: NADH dehydrogenase (ubiquinone) 1 alpha subcomplex subunit 4 [K03948]
  NDUFA5 (100580691): NADH dehydrogenase [ubiquinone] 1 alpha subcomplex subunit 5 [K03949]
  100583725: NADH dehydrogenase (ubiquinone) 1 alpha subcomplex subunit 5 [K03949]
  100587987: NADH dehydrogenase (ubiquinone) 1 alpha subcomplex subunit 5 [K03949]
  100604070: NADH dehydrogenase (ubiquinone) 1 alpha subcomplex subunit 5 [K03949]
  NDUFA6 (100606552): NADH dehydrogenase [ubiquinone] 1 alpha subcomplex subunit 6 [K03950]
  NDUFA7 (100588818): NADH dehydrogenase [ubiquinone] 1 alpha subcomplex subunit 7 [K03951]
  NDUFA8 (100582034): NADH dehydrogenase [ubiquinone] 1 alpha subcomplex subunit 8 [K03952]
  NDUFA9 (100586090): NADH dehydrogenase [ubiquinone] 1 alpha subcomplex subunit 9, mitochondrial [K03953]
  NDUFA10 (100602594): NADH dehydrogenase [ubiquinone] 1 alpha subcomplex subunit 10, mitochondrial isoform X1 [K03954]
  100582744: NADH dehydrogenase (ubiquinone) 1 alpha/beta subcomplex 1, acyl-carrier protein [K03955]
  NDUFAB1 (100598663): acyl carrier protein, mitochondrial [K03955]
  NDUFA11 (100586588): NADH dehydrogenase [ubiquinone] 1 alpha subcomplex subunit 11 [K03956]
  NDUFB1 (100603049): NADH dehydrogenase [ubiquinone] 1 beta subcomplex subunit 1 [K03957]
  115834798: NADH dehydrogenase (ubiquinone) 1 beta subcomplex subunit 1 [K03957]
  NDUFB2 (100583181): NADH dehydrogenase [ubiquinone] 1 beta subcomplex subunit 2, mitochondrial isoform X2 [K03958]
  NDUFB3 (100591674): NADH dehydrogenase [ubiquinone] 1 beta subcomplex subunit 3 [K03959]
  NDUFB4 (100595831): NADH dehydrogenase [ubiquinone] 1 beta subcomplex subunit 4 [K03960]
  NDUFB5 (100592262): NADH dehydrogenase [ubiquinone] 1 beta subcomplex subunit 5, mitochondrial isoform X1 [K03961]
  NDUFB6 (100597315): NADH dehydrogenase [ubiquinone] 1 beta subcomplex subunit 6 [K03962]
  NDUFB7 (100607066): NADH dehydrogenase [ubiquinone] 1 beta subcomplex subunit 7 [K03963]
  NDUFB8 (100603586): NADH dehydrogenase [ubiquinone] 1 beta subcomplex subunit 8, mitochondrial [K03964]
  NDUFB9 (100584104): NADH dehydrogenase [ubiquinone] 1 beta subcomplex subunit 9 [K03965]
  NDUFB10 (100602977): NADH dehydrogenase [ubiquinone] 1 beta subcomplex subunit 10 isoform X1 [K03966]
  NDUFC1 (100583388): NADH dehydrogenase [ubiquinone] 1 subunit C1, mitochondrial [K03967]
  NDUFC2 (100584534): NADH dehydrogenase [ubiquinone] 1 subunit C2 [K03968]
  ATF4 (100588160): cyclic AMP-dependent transcription factor ATF-4 [K04374]
  FOS (100585899): proto-oncogene c-Fos [K04379]
  IL1A (100587009): interleukin-1 alpha [K04383]
  FASLG (100597719): tumor necrosis factor ligand superfamily member 6 isoform X1 [K04389]
  FAS (100580318): tumor necrosis factor receptor superfamily member 6 isoform X1 [K04390]
  RAC1 (100604516): ras-related C3 botulinum toxin substrate 1 [K04392]
  CDC42 (100605245): cell division control protein 42 homolog isoform X1 [K04393]
  CASP8 (100586183): caspase-8 isoform X1 [K04398; EC 3.4.22.61]
  MAP3K11 (100588106): mitogen-activated protein kinase kinase kinase 11 [K04419; EC 2.7.11.25]
  MAP3K5 (100587332): mitogen-activated protein kinase kinase kinase 5 isoform X1 [K04426; EC 2.7.11.25]
  MAPK9 (100581677): mitogen-activated protein kinase 9 isoform X1 [K04440; EC 2.7.11.24]
  MAPK10 (100602081): mitogen-activated protein kinase 10 isoform X2 [K04440; EC 2.7.11.24]
  MAPK8 (100605285): mitogen-activated protein kinase 8 isoform X1 [K04440; EC 2.7.11.24]
  MAPK11 (100580599): mitogen-activated protein kinase 11 isoform X5 [K04441; EC 2.7.11.24]
  MAPK13 (100595369): mitogen-activated protein kinase 13 isoform X2 [K04441; EC 2.7.11.24]
  MAPK14 (100600225): mitogen-activated protein kinase 14 isoform X1 [K04441; EC 2.7.11.24]
  JUN (100586501): transcription factor AP-1 [K04448]
  DDIT3 (100600067): DNA damage-inducible transcript 3 protein isoform X1 [K04452]
  AKT1 (100587109): RAC-alpha serine/threonine-protein kinase [K04456; EC 2.7.11.1]
  AKT2 (100587864): RAC-beta serine/threonine-protein kinase isoform X1 [K04456; EC 2.7.11.1]
  AKT3 (100604331): RAC-gamma serine/threonine-protein kinase isoform X1 [K04456; EC 2.7.11.1]
  IL1B (100587357): interleukin-1 beta [K04519]
  INS (100586809): insulin isoform X2 [K04526]
  INSR (100597533): insulin receptor isoform X1 [K04527; EC 2.7.10.1]
  SOCS3 (115838359): suppressor of cytokine signaling 3 [K04696]
  BID (100580571): BH3-interacting domain death agonist [K04726]
  RELA (100588439): transcription factor p65 [K04735]
  IL6R (100604063): interleukin-6 receptor subunit alpha isoform X1 [K05055]
  LEPR (100602850): leptin receptor isoform X3 [K05062]
  IL6 (100586527): interleukin-6 isoform X2 [K05405]
  LEP (100590604): leptin isoform X1 [K05424]
  ITCH (100599625): E3 ubiquitin-protein ligase Itchy homolog isoform X1 [K05632; EC 2.3.2.26]
  IRS2 (100583956): insulin receptor substrate 2 [K07187]
  SREBF1 (100591724): sterol regulatory element-binding protein 1 isoform X3 [K07197]
  PRKAA2 (100582042): 5'-AMP-activated protein kinase catalytic subunit alpha-2 isoform X1 [K07198; EC 2.7.11.31]
  PRKAA1 (100595096): 5'-AMP-activated protein kinase catalytic subunit alpha-1 isoform X1 [K07198; EC 2.7.11.31]
  PRKAB2 (100597131): 5'-AMP-activated protein kinase subunit beta-2 [K07199]
  PRKAB1 (100600676): 5'-AMP-activated protein kinase subunit beta-1 [K07199]
  PRKAG2 (100598921): 5'-AMP-activated protein kinase subunit gamma-2 isoform X3 [K07200]
  PRKAG3 (100606474): 5'-AMP-activated protein kinase subunit gamma-3 [K07200]
  PRKAG1 (100607037): 5'-AMP-activated protein kinase subunit gamma-1 [K07200]
  IKBKB (100588081): inhibitor of nuclear factor kappa-B kinase subunit beta isoform X1 [K07209; EC 2.7.11.10]
  PPARA (100602258): peroxisome proliferator-activated receptor alpha isoform X1 [K07294]
  ADIPOQ (100599297): adiponectin [K07296]
  ADIPOR1 (100596078): adiponectin receptor protein 1 [K07297]
  ADIPOR2 (100598273): adiponectin receptor protein 2 isoform X1 [K07297]
  CYP2E1 (100594173): cytochrome P450 2E1 [K07415; EC 1.14.14.-]
  RXRA (100585339): retinoic acid receptor RXR-alpha isoform X1 [K08524]
  PPARG (100581046): peroxisome proliferator-activated receptor gamma isoform X1 [K08530]
  NR1H3 (100605954): oxysterols receptor LXR-alpha isoform X1 [K08536]
  100580069: cytochrome c [K08738]
  100598207: cytochrome c [K08738]
  100599727: cytochrome c [K08738]
  100600457: cytochrome c [K08738]
  100603746: cytochrome c [K08738]
  100604294: cytochrome c [K08738]
  101179576: cytochrome c [K08738]
  GSK3A (100601486): glycogen synthase kinase-3 alpha [K08822; EC 2.7.11.26]
  ERN1 (100606427): serine/threonine-protein kinase/endoribonuclease IRE1 [K08852; EC 2.7.11.1, 3.1.26.-]
  EIF2AK3 (100589743): eukaryotic translation initiation factor 2-alpha kinase 3 [K08860; EC 2.7.11.1]
  XBP1 (100593978): LOW QUALITY PROTEIN: X-box-binding protein 1 [K09027]
  CEBPA (100604930): CCAAT/enhancer binding protein (C/EBP), alpha [K09055]
  MLXIPL (100583886): carbohydrate-responsive element-binding protein isoform X1 [K09113]
  MLXIP (100585014): MLX-interacting protein [K09113]
  MLX (100602707): max-like protein X isoform X1 [K09113]
  CXCL8 (100586157): interleukin-8 [K10030]
  NDUFB11 (100598012): NADH dehydrogenase [ubiquinone] 1 beta subcomplex subunit 11, mitochondrial [K11351]
  NDUFA12 (100579680): NADH dehydrogenase [ubiquinone] 1 alpha subcomplex subunit 12 [K11352]
  NDUFA13 (100581538): NADH dehydrogenase [ubiquinone] 1 alpha subcomplex subunit 13 [K11353]
  PKLR (100579676): pyruvate kinase PKLR isoform X1 [K12406; EC 2.7.1.40]
  TGFB1 (100581386): transforming growth factor beta-1 proprotein isoform X2 [K13375]
  IRS1 (100607873): insulin receptor substrate 1 [K16172]
  BCL2L11 (100594069): bcl-2-like protein 11 isoform X1 [K16341]
